Ribosome - Blastomonas sp. RAC04
KEGG pathway blas03010
Organism: Blastomonas sp. RAC04 (Prokaryotes > Bacteria > Alphaproteobacteria > Blastomonas)
Genes are placed on KEGG's reference pathway by orthology. The organism may not use every step.
Class: Genetic Information Processing > Translation

Genes
* BSY18_2909: 16S ribosomal RNA [K01977]
* BSY18_3124: 16S ribosomal RNA [K01977]
* BSY18_2906: 23S ribosomal RNA [K01980]
* BSY18_3127: 23S ribosomal RNA [K01980]
* BSY18_2905: 5S ribosomal RNA [K01985]
* BSY18_3128: 5S ribosomal RNA [K01985]
* rpsA (BSY18_3710): ribosomal protein S1 [K02945]
* rpsB (BSY18_1419): ribosomal protein S2 [K02967]
* rpsC (BSY18_1913): ribosomal protein S3 [K02982]
* rpsD (BSY18_2102): ribosomal protein S4 [K02986]
* rpsE (BSY18_1902): ribosomal protein S5 [K02988]
* rpsF (BSY18_294): ribosomal protein S6 [K02990]
* rpsG (BSY18_1923): ribosomal protein S7 [K02992]
* BSY18_1905: ribosomal S8 family protein [K02994]
* BSY18_3007: ribosomal S9/S16 family protein [K02996]
* rpsJ (BSY18_1920): ribosomal protein S10 [K02946]
* rpsK (BSY18_1787): 30S ribosomal protein S11 [K02948]
* rpsL (BSY18_1924): ribosomal protein S12 [K02950]
* rpsM (BSY18_1788): 30S ribosomal protein S13 [K02952]
* BSY18_1906: ribosomal S14p/S29e family protein [K02954]
* rpsO (BSY18_2044): ribosomal protein S15 [K02956]
* rpsP (BSY18_273): ribosomal protein S16 [K02959]
* rpsQ (BSY18_1910): 30S ribosomal protein S17 [K02961]
* rpsR (BSY18_293): ribosomal protein S18 [K02963]
* rpsS (BSY18_1915): ribosomal protein S19 [K02965]
* rpsT (BSY18_3272): ribosomal protein S20 [K02968]
* rpsU (BSY18_898): ribosomal protein S21 [K02970]
* rplA (BSY18_3012): ribosomal protein L1 [K02863]
* rplB (BSY18_1916): ribosomal protein L2 [K02886]
* rplC (BSY18_1919): 50S ribosomal protein L3 [K02906]
* rplD (BSY18_1918): 50S ribosomal protein L4 [K02926]
* BSY18_1907: ribosomal L5 family protein [K02931]
* rplF (BSY18_1904): ribosomal protein L6 [K02933]
* rplI (BSY18_292): ribosomal protein L9 [K02939]
* BSY18_3015: ribosomal L10 family protein [K02864]
* rplK (BSY18_3011): ribosomal protein L11 [K02867]
* rplL (BSY18_3016): ribosomal protein L7/L12 [K02935]
* rplM (BSY18_3006): ribosomal protein L13 [K02871]
* rplN (BSY18_1909): ribosomal protein L14 [K02874]
* rplO (BSY18_1900): ribosomal protein L15 [K02876]
* rplP (BSY18_1912): ribosomal protein L16 [K02878]
* rplQ (BSY18_1785): ribosomal protein L17 [K02879]
* rplR (BSY18_1903): ribosomal protein L18 [K02881]
* rplS (BSY18_278): ribosomal protein L19 [K02884]
* rplT (BSY18_3162): ribosomal protein L20 [K02887]
* rplU (BSY18_452): ribosomal protein L21 [K02888]
* rplV (BSY18_1914): ribosomal protein L22 [K02890]
* BSY18_1917: ribosomal L23 family protein [K02892]
* rplX (BSY18_1908): ribosomal protein L24 [K02895]
* BSY18_1219: ribosomal protein L25, Ctc-form [K02897]
* rpmA (BSY18_453): ribosomal protein L27 [K02899]
* rpmB (BSY18_922): ribosomal protein L28 [K02902]
* rpmC (BSY18_1911): ribosomal protein L29 [K02904]
* rpmD (BSY18_1901): ribosomal protein L30 [K02907]
* rpmE (BSY18_1430): ribosomal protein L31 [K02909]
* rpmG (BSY18_3175): ribosomal protein L33 [K02913]
* rpmI (BSY18_3163): ribosomal protein L35 [K02916]
* rpmJ (BSY18_361): ribosomal protein L36 [K02919]
